# Hoxa4
Organism: Mus musculus (translated from human by orthology)
Evidence: text mining, prediction, high-throughput screens or automatic expansion of pathway diagrams; not curated as such by hand
Identifier: A0A0R4J193

Text-mined or predicted regulation:
Hoxa1 induces transcription of Hoxa4 [ExTRI; PMID 7622051]
Hoxa4 induces transcription of Hoxa4 [ExTRI; PMID 7901228]
Hoxa5 (Homeobox protein Hox-A5) represses transcription of Hoxa4 [GEREDB; PMID 7622051]
Pdx1 (Pancreas/duodenum homeobox protein 1) induces transcription of Hoxa4 [ExTRI; PMID 9679043]
Transcription factors without a cited paper, each regulates transcription of Hoxa4: Ar [RegNetwork, TRED, DoRothEA confidence D]; Cebpb, Max, Tal1, Tbp [ENCODE-distal]; Ctcf, Egr1, Hnf4a, Mitf, Stat1 [PAZAR, DoRothEA confidence D]; Esr2, Pcgf2 [ReMap, DoRothEA confidence D]; Suz12, Tcf12 [ENCODE-proximal]; Tfap2c [ENCODE-distal, PAZAR, DoRothEA confidence D]